Solute transport > carrier-mediated transport > DMT superfamily > NST-TPT group > nucleotide sugar transporter (ROCK)
Solanum tuberosum, MapMan bin assignment (PLAZA 5.0)

Identifier: 24.2.1.1.9
Parent bin: Solute transport > carrier-mediated transport > DMT superfamily > NST-TPT group

Genes assigned to this bin (1):
- LOC102603309 (CMP-sialic acid transporter 5)
